Pentose phosphate pathway in Idiomarina xiamenensis 10 D 4
Subsystem of EMBL GEMs Idiomarina xiamenensis 10 D 4, a genome-scale metabolic model of Idiomarina xiamenensis 10 D 4. It holds 7 reactions and 5 genes.
The model file names no subsystems; reactions are grouped by the subsystem or pathway that their identifiers have in BiGG, VMH, KEGG or MetaCyc, so a group may be only a fragment of its pathway.

- D-Glucose 6-phosphate ⇌ Beta D glucose 6 phosphate in the cytosol. Glucose 6 phosphate isomerase (EC 5.3.1.9), encoded by WP_083849650.1.
- Alpha-D-Ribose 5-phosphate ⇌ D-Ribulose 5-phosphate in the cytosol. Ribose-5-phosphate isomerase (EC 5.3.1.6), encoded by WP_008487148.1.
- D-Ribulose 5-phosphate ⇌ D-Xylulose 5-phosphate in the cytosol. Ribulose 5-phosphate 3-epimerase (EC 5.1.3.1), encoded by WP_008488260.1.
- Alpha-D-Ribose 5-phosphate + D-Xylulose 5-phosphate ⇌ Glyceraldehyde 3-phosphate + Sedoheptulose 7-phosphate in the cytosol. Transketolase (EC 2.2.1.1), encoded by WP_008486989.1.
- D-Erythrose 4-phosphate + D-Xylulose 5-phosphate ⇌ D-Fructose 6-phosphate + Glyceraldehyde 3-phosphate in the cytosol. Transketolase (EC 2.2.1.1), encoded by WP_008486989.1.
- ATP + Sedoheptulose 7-phosphate → ADP + H+ + Sedoheptulose 1,7-bisphosphate in the cytosol. Phosphofructokinase (s7p) (EC 2.7.1.11), encoded by WP_083849662.1.
- Sedoheptulose 1,7-bisphosphate ⇌ Dihydroxyacetone phosphate + D-Erythrose 4-phosphate in the cytosol. Sedoheptulose 1,7-bisphosphate D-glyceraldehyde-3-phosphate-lyase (EC 4.1.2.13), no gene assigned.